Nitrogen metabolism - Flavisolibacter tropicus
KEGG pathway fla00910
Organism: Flavisolibacter tropicus (Prokaryotes > Bacteria > Bacteroidota > Flavisolibacter)
Derived from the reference map by orthology, which does not show that the pathway is active here.
Class: Metabolism > Energy metabolism

[Reactions]
Nitric oxide => Nitrous oxide. 2 Nitric oxide + 2 Ferrocytochrome c + 2 H+ <=> Nitrous oxide + 2 Ferricytochrome c + H2O (R00294, EC 1.7.2.5). Catalysed by nitric oxide reductase subunit C: SY85_10490.
Nitrous oxide => Nitrogen. Nitrogen + 2 Ferricytochrome c + H2O <=> Nitrous oxide + 2 Ferrocytochrome c + 2 H+ (R02804, EC 1.7.2.4). Catalysed by nitrous-oxide reductase: SY85_10520.
Ammonia => L-Glutamine. ATP + L-Glutamate + Ammonia <=> ADP + Orthophosphate + L-Glutamine (R00253, EC 6.3.1.2). Catalysed by glutamine synthetase: SY85_06325.
L-Glutamate <=> Ammonia. L-Glutamate + NAD+ + H2O <=> 2-Oxoglutarate + Ammonia + NADH + H+ (R00243, EC 1.4.1.3). Catalysed by glutamate dehydrogenase (NAD(P)+): SY85_06870.
L-Glutamate <=> Ammonia. L-Glutamate + NADP+ + H2O <=> 2-Oxoglutarate + Ammonia + NADPH + H+ (R00248, EC 1.4.1.3). Catalysed by glutamate dehydrogenase (NAD(P)+): SY85_06870.
CO2 => HCO3-. HCO3- + H+ <=> CO2 + H2O (R10092, EC 4.2.1.1). Catalysed by carbonic anhydrase: SY85_12320, SY85_12340, SY85_18060.
